# Carbon fixation in photosynthetic organisms - Salinigranum rubrum
KEGG pathway srub00710
Organism: Salinigranum rubrum (Prokaryotes > Archaea > Methanobacteriota > Salinigranum)
Derived from the reference map by orthology, which does not show that the pathway is active here.
Class: Metabolism > Energy metabolism

CAM (Crassulacean acid metabolism), dark (module M00168, complete in this genome)
Step 1: Phosphoenolpyruvate + CO2 => Oxaloacetate. Orthophosphate + Oxaloacetate <=> H2O + Phosphoenolpyruvate + CO2 (R00345, EC 4.1.1.31). Catalysed by phosphoenolpyruvate carboxylase: C2R22_16145.
Step 2: Oxaloacetate => (S)-Malate. (S)-Malate + NAD+ <=> Oxaloacetate + NADH + H+ (R00342, EC 1.1.1.37). Catalysed by malate dehydrogenase: C2R22_20215.

Reductive pentose phosphate cycle (Calvin cycle) (module M00165, partly present)
Step 1: CO2 + D-Ribulose 1,5-bisphosphate => 3-Phospho-D-glycerate. D-Ribulose 1,5-bisphosphate + CO2 + H2O <=> 2 3-Phospho-D-glycerate (R00024, EC 4.1.1.39). Catalysed by ribulose-bisphosphate carboxylase large chain: rbcL (C2R22_02660).
Step 2: 3-Phospho-D-glycerate => 3-Phospho-D-glyceroyl phosphate. ATP + 3-Phospho-D-glycerate <=> ADP + 3-Phospho-D-glyceroyl phosphate (R01512, EC 2.7.2.3). Catalysed by phosphoglycerate kinase: pgk (C2R22_02165).
Step 3: 3-Phospho-D-glyceroyl phosphate => D-Glyceraldehyde 3-phosphate. D-Glyceraldehyde 3-phosphate + Orthophosphate + NAD+ <=> 3-Phospho-D-glyceroyl phosphate + NADH + H+ (R01061, EC 1.2.1.12, 1.2.1.59). Catalysed by glyceraldehyde 3-phosphate dehydrogenase (phosphorylating): gap (C2R22_02170); glyceraldehyde-3-phosphate dehydrogenase (NAD(P)+) (phosphorylating): C2R22_02160. Alternatively: D-Glyceraldehyde 3-phosphate + Orthophosphate + NADP+ <=> 3-Phospho-D-glyceroyl phosphate + NADPH + H+ (R01063, EC 1.2.1.59). Catalysed by glyceraldehyde-3-phosphate dehydrogenase (NAD(P)+) (phosphorylating): C2R22_02160.
Step 4: D-Glyceraldehyde 3-phosphate <=> Glycerone phosphate (R01015, EC 5.3.1.1). Catalysed by triosephosphate isomerase (TIM): tpiA (C2R22_08290).
Step 5: D-Glyceraldehyde 3-phosphate + Glycerone phosphate => D-Fructose 1,6-bisphosphate. D-Fructose 1,6-bisphosphate <=> Glycerone phosphate + D-Glyceraldehyde 3-phosphate (R01068, EC 4.1.2.13). Catalysed by fructose-bisphosphate aldolase, class II: C2R22_00810, C2R22_08435; fructose-bisphosphate aldolase, class I: C2R22_15160.
Step 6: D-Fructose 1,6-bisphosphate => D-Fructose 6-phosphate. D-Fructose 1,6-bisphosphate + H2O <=> D-Fructose 6-phosphate + Orthophosphate (R00762, EC 3.1.3.11). Catalysed by fructose-1,6-bisphosphatase I: C2R22_08905.
Step 7: D-Fructose 6-phosphate + D-Glyceraldehyde 3-phosphate => D-Erythrose 4-phosphate + D-Xylulose 5-phosphate. Reaction R01067. No gene is listed for this step.
Step 8: D-Erythrose 4-phosphate + Glycerone phosphate => Sedoheptulose 1,7-bisphosphate. Sedoheptulose 1,7-bisphosphate <=> Glycerone phosphate + D-Erythrose 4-phosphate (R01829, EC 4.1.2.13). Catalysed by fructose-bisphosphate aldolase, class II: C2R22_00810, C2R22_08435; fructose-bisphosphate aldolase, class I: C2R22_15160.
Step 9: From the product of step 7: D-Erythrose 4-phosphate + D-Fructose 6-phosphate => Sedoheptulose 7-phosphate + D-Glyceraldehyde 3-phosphate. Reaction R08575. No gene is listed for this step.
Step 10: From the product of step 8: Sedoheptulose 1,7-bisphosphate => Sedoheptulose 7-phosphate. Reaction R01845. No gene is listed for this step.
Step 11: Sedoheptulose 7-phosphate + D-Glyceraldehyde 3-phosphate => D-Ribose 5-phosphate + D-Xylulose 5-phosphate. Reaction R01641. No gene is listed for this step.
Step 12: D-Ribose 5-phosphate <=> D-Ribulose 5-phosphate (R01056, EC 5.3.1.6). Catalysed by ribose 5-phosphate isomerase A: C2R22_18720.
Step 13: From the product of step 11: D-Xylulose 5-phosphate => D-Ribulose 5-phosphate. Reaction R01529. No gene is listed for this step.
Step 14: D-Ribulose 5-phosphate => D-Ribulose 1,5-bisphosphate. Reaction R01523. No gene is listed for this step.

Further reactions
- (S)-Malate <=> Pyruvate + CO2. (S)-Malate + NADP+ <=> Pyruvate + CO2 + NADPH + H+ (R00216, EC 1.1.1.40). Catalysed by malate dehydrogenase (oxaloacetate-decarboxylating)(NADP+): C2R22_14165, C2R22_14870.

Modules complete in this genome
- CAM (Crassulacean acid metabolism), dark (M00168)
